Organism: Hallella colorans. Proteins placed by automatic annotation (unreviewed entries).

Sub-pathway: (S)-dihydroorotate from bicarbonate
Step 1 of 3: carbamoyl-phosphate synthase (glutamine-hydrolyzing) (EC 6.3.5.5); glutaminase (EC 3.5.1.2). Genes: carA (C7379_1242, A0A2U0TYV1)
  hydrogencarbonate + L-glutamine + 2 ATP + H2O = carbamoyl phosphate + L-glutamate + 2 ADP + phosphate + 2 H(+) [RHEA:18633]
  L-glutamine + H2O = L-glutamate + NH4(+) [RHEA:15889]
Step 2 of 3: aspartate carbamoyltransferase (EC 2.1.3.2). Genes: pyrB (C7379_101116, A0A2U0UNW6)
  carbamoyl phosphate + L-aspartate = N-carbamoyl-L-aspartate + phosphate + H(+) [RHEA:20013]

Sub-pathway: UMP from orotate
Step 1 of 2: orotate phosphoribosyltransferase (EC 2.4.2.10). Genes: pyrE (C7379_11661, A0A2U0U380)
  orotidine 5'-phosphate + diphosphate = orotate + 5-phospho-alpha-D-ribose 1-diphosphate [RHEA:10380]
Step 2 of 2: orotidine-5'-phosphate decarboxylase (EC 4.1.1.23). Genes: pyrF (C7379_101129, A0A2U0UNX9)
  orotidine 5'-phosphate + H(+) = UMP + CO2 [RHEA:11596]

Not placed at a step:
Member. Genes: pyrD (C7379_106100, A0A2U0UFX5)
  (S)-dihydroorotate + A = orotate + AH2 [RHEA:18073]

Pathway: UMP biosynthesis via de novo pathway (pyrimidine metabolism) in Hallella colorans.
